Organism: Knoellia koreensis. Proteins placed by automatic annotation (unreviewed entries).

Sub-pathway: (S)-dihydroorotate from bicarbonate
Step 1 of 3: carbamoyl-phosphate synthase (glutamine-hydrolyzing) (EC 6.3.5.5); glutaminase (EC 3.5.1.2). Genes: carA (HJG52_01800, A0A849H9Y5)
  hydrogencarbonate + L-glutamine + 2 ATP + H2O = carbamoyl phosphate + L-glutamate + 2 ADP + phosphate + 2 H(+) [RHEA:18633]
  L-glutamine + H2O = L-glutamate + NH4(+) [RHEA:15889]
Step 1 of 3: carbamoyl-phosphate synthase (glutamine-hydrolyzing) (EC 6.3.5.5); carbamoyl-phosphate synthase (ammonia) (EC 6.3.4.16). Genes: carB (HJG52_01805, A0A849H4N8)
  hydrogencarbonate + L-glutamine + 2 ATP + H2O = carbamoyl phosphate + L-glutamate + 2 ADP + phosphate + 2 H(+) [RHEA:18633]
  hydrogencarbonate + NH4(+) + 2 ATP = carbamoyl phosphate + 2 ADP + phosphate + 2 H(+) [RHEA:18029]
Step 2 of 3: aspartate carbamoyltransferase (EC 2.1.3.2). Genes: pyrB (HJG52_01785, A0A849HBM3)
  carbamoyl phosphate + L-aspartate = N-carbamoyl-L-aspartate + phosphate + H(+) [RHEA:20013]
Step 3 of 3: dihydroorotase (EC 3.5.2.3). Genes: pyrC (HJG52_01790, A0A849HDL1)
  (S)-dihydroorotate + H2O = N-carbamoyl-L-aspartate + H(+) [RHEA:24296]

Sub-pathway: UMP from orotate
Step 1 of 2: orotate phosphoribosyltransferase (EC 2.4.2.10). Genes: pyrE (HJG52_18220, A0A849HJ06)
  orotidine 5'-phosphate + diphosphate = orotate + 5-phospho-alpha-D-ribose 1-diphosphate [RHEA:10380]
Step 2 of 2: orotidine-5'-phosphate decarboxylase (EC 4.1.1.23). Genes: pyrF (HJG52_01820, A0A849HCG3)
  orotidine 5'-phosphate + H(+) = UMP + CO2 [RHEA:11596]

Not placed at a step:
Member. Genes: pyrD (HJG52_01815, A0A849HBF4)
  (S)-dihydroorotate + A = orotate + AH2 [RHEA:18073]

Pathway: UMP biosynthesis via de novo pathway (pyrimidine metabolism) in Knoellia koreensis.
